A KEGG organism pathway
Organism: Haloferax volcanii SVX82 (Prokaryotes > Archaea > Methanobacteriota > Haloferax)
Projected from a reference pathway through KEGG orthologs, so not all of it need apply to this organism.

Reactions
* trans,trans-Farnesyl diphosphate => Presqualene diphosphate. 2 trans,trans-Farnesyl diphosphate <=> Diphosphate + Presqualene diphosphate (R00702, EC 2.5.1.21). Catalysed by farnesyl-diphosphate farnesyltransferase: fdft (SVXHx_1093).
* Presqualene diphosphate => Squalene. Presqualene diphosphate + NADPH + H+ <=> Diphosphate + Squalene + NADP+ (R02872, EC 2.5.1.21). Catalysed by farnesyl-diphosphate farnesyltransferase: fdft.

This pathway is Steroid biosynthesis - Haloferax volcanii SVX82.
KEGG pathway hln00100
Class: Metabolism > Lipid metabolism
